Organism: Erythrobacter insulae. Proteins placed by automatic annotation (unreviewed entries).

Sub-pathway: thiamine phosphate from 4-amino-2-methyl-5-diphosphomethylpyrimidine and 4-methyl-5-(2-phosphoethyl)-thiazole
Step 1 of 1: thiamine phosphate synthase (EC 2.5.1.3). Genes: thiE (FGU71_13430, A0A547P769)
  2-[(2R,5Z)-2-carboxy-4-methylthiazol-5(2H)-ylidene]ethyl phosphate + 4-amino-2-methyl-5-(diphosphooxymethyl)pyrimidine + 2 H(+) = thiamine phosphate + CO2 + diphosphate [RHEA:47844]
  4-methyl-5-(2-phosphooxyethyl)-thiazole + 4-amino-2-methyl-5-(diphosphooxymethyl)pyrimidine + H(+) = thiamine phosphate + diphosphate [RHEA:22328]
  2-(2-carboxy-4-methylthiazol-5-yl)ethyl phosphate + 4-amino-2-methyl-5-(diphosphooxymethyl)pyrimidine + 2 H(+) = thiamine phosphate + CO2 + diphosphate [RHEA:47848]

Sub-pathway: thiamine diphosphate from thiamine phosphate
Step 1 of 1: thiamine-phosphate kinase (EC 2.7.4.16). Genes: thiL (FGU71_00940, A0A547PES9)
  thiamine phosphate + ATP = thiamine diphosphate + ADP [RHEA:15913]

Not placed at a step:
Member: phosphomethylpyrimidine synthase (EC 4.1.99.17). Genes: thiC (FGU71_08320, A0A547PCI4)
  5-amino-1-(5-phospho-beta-D-ribosyl)imidazole + S-adenosyl-L-methionine = 4-amino-2-methyl-5-(phosphooxymethyl)pyrimidine + CO + 5'-deoxyadenosine + formate + L-methionine + 3 H(+) [RHEA:24840]
Member: thiazole synthase (EC 2.8.1.10). Genes: thiS (FGU71_05325, A0A547PB16)
  [ThiS sulfur-carrier protein]-C-terminal-Gly-aminoethanethioate + 2-iminoacetate + 1-deoxy-D-xylulose 5-phosphate = [ThiS sulfur-carrier protein]-C-terminal Gly-Gly + 2-[(2R,5Z)-2-carboxy-4-methylthiazol-5(2H)-ylidene]ethyl phosphate + 2 H2O + H(+) [RHEA:26297]
Other members. Genes: thiD (FGU71_07790, A0A547PCC9)

Pathway: thiamine diphosphate biosynthesis (cofactor biosynthesis) in Erythrobacter insulae.
